(R)-pantothenate biosynthesis in Shimia litoralis

Class: Cofactor biosynthesis. Proteins placed by automatic annotation (unreviewed entries).

Sub-pathway: (R)-pantoate from 3-methyl-2-oxobutanoate
Step 1 of 2: 3-methyl-2-oxobutanoate hydroxymethyltransferase (EC 2.1.2.11). Genes: panB (FAP39_02995, A0A4V6F297)
  (6R)-5,10-methylene-5,6,7,8-tetrahydrofolate + 3-methyl-2-oxobutanoate + H2O = 2-dehydropantoate + (6S)-5,6,7,8-tetrahydrofolate [RHEA:11824]
Step 2 of 2: 2-dehydropantoate 2-reductase (EC 1.1.1.169). Genes: FAP39_04770 (A0A4U7N973)
  (R)-pantoate + NADP(+) = 2-dehydropantoate + NADPH + H(+) [RHEA:16233]

Sub-pathway: (R)-pantothenate from (R)-pantoate and beta-alanine
Step 1 of 1: pantoate--beta-alanine ligase (AMP-forming) (EC 6.3.2.1). Genes: panC (FAP39_03000, A0A4U7N896)
  (R)-pantoate + beta-alanine + ATP = (R)-pantothenate + AMP + diphosphate + H(+) [RHEA:10912]
